Protein lipoylation via endogenous pathway in Rubrobacter tropicus

Class: Protein modification. Proteins placed by automatic annotation (unreviewed entries).

Sub-pathway: protein N(6)-(lipoyl)lysine from octanoyl-[acyl-carrier-protein]
Step 1 of 2: lipoyl(octanoyl) transferase (EC 2.3.1.181). Genes: lipB (GBA63_03340, A0A6G8Q628)
  octanoyl-[ACP] + L-lysyl-[protein] = N(6)-octanoyl-L-lysyl-[protein] + holo-[ACP] + H(+) [RHEA:17665]
Step 2 of 2: lipoyl synthase (EC 2.8.1.8). Genes: lipA (GBA63_03330, A0A6G8QEU5)
  [[Fe-S] cluster scaffold protein carrying a second [4Fe-4S](2+) cluster] + N(6)-octanoyl-L-lysyl-[protein] + 2 oxidized [2Fe-2S]-[ferredoxin] + 2 S-adenosyl-L-methionine + 4 H(+) = [[Fe-S] cluster scaffold protein] + N(6)-[(R)-dihydrolipoyl]-L-lysyl-[protein] + 4 Fe(3+) + 2 hydrogen sulfide + 2 5'-deoxyadenosine + 2 L-methionine + 2 reduced [2Fe-2S]-[ferredoxin] [RHEA:16585]
